# Base excision repair - Streptomyces coralus
KEGG pathway scoa03410
Organism: Streptomyces coralus (Prokaryotes > Bacteria > Actinomycetota > Streptomyces)
Derived from the reference map by orthology, which does not show that the pathway is active here.
Class: Genetic Information Processing > Replication and repair

[Genes]
- nth (QU709_18675): endonuclease III [K10773; EC 3.2.2.-, 4.2.99.18]
- QU709_37085: uracil-DNA glycosylase [K03648; EC 3.2.2.27]
- QU709_39645: uracil-DNA glycosylase [K03648; EC 3.2.2.27]
- QU709_17975: A/G-specific adenine glycosylase [K03575; EC 3.2.2.31]
- QU709_34295: DNA-3-methyladenine glycosylase [K03652; EC 3.2.2.21]
- QU709_03525: DNA-formamidopyrimidine glycosylase family protein [K10563; EC 3.2.2.23, 4.2.99.18]
- mutM (QU709_11390): bifunctional DNA-formamidopyrimidine glycosylase/DNA-(apurinic or apyrimidinic site) lyase [K10563; EC 3.2.2.23, 4.2.99.18]
- QU709_10570: DNA-formamidopyrimidine glycosylase family protein [K05522; EC 3.2.2.-, 4.2.99.18]
- QU709_28190: DNA-formamidopyrimidine glycosylase family protein [K05522; EC 3.2.2.-, 4.2.99.18]
- QU709_07240: AlkA N-terminal domain-containing protein [K13529; EC 3.2.2.21]
- QU709_07980: Ada metal-binding domain-containing protein [K13529; EC 3.2.2.21]
- QU709_13865: DNA-3-methyladenine glycosylase I [K01246; EC 3.2.2.20]
- mug (QU709_37385): G/U mismatch-specific DNA glycosylase [K03649; EC 3.2.2.28]
- QU709_17290: UdgX family uracil-DNA binding protein [K21929; EC 3.2.2.27]
- QU709_32945: uracil-DNA glycosylase [K21929; EC 3.2.2.27]
- QU709_07455: exodeoxyribonuclease III [K01142; EC 3.1.11.2]
- QU709_24880: exodeoxyribonuclease III [K01142; EC 3.1.11.2]
- QU709_32215: deoxyribonuclease IV [K01151; EC 3.1.21.2]
- polA (QU709_32865): DNA polymerase I [K02335; EC 2.7.7.7]
- ligA (QU709_11900): NAD-dependent DNA ligase LigA [K01972; EC 6.5.1.2]
